Thiamine diphosphate biosynthesis in Hallerella succinigenes

Class: Cofactor biosynthesis. Proteins placed by automatic annotation (unreviewed entries).

Sub-pathway: thiamine phosphate from 4-amino-2-methyl-5-diphosphomethylpyrimidine and 4-methyl-5-(2-phosphoethyl)-thiazole
Step 1 of 1: thiamine phosphate synthase (EC 2.5.1.3). Genes: thiE (BGX16_2660, A0A2M9AAI2)
  2-[(2R,5Z)-2-carboxy-4-methylthiazol-5(2H)-ylidene]ethyl phosphate + 4-amino-2-methyl-5-(diphosphooxymethyl)pyrimidine + 2 H(+) = thiamine phosphate + CO2 + diphosphate [RHEA:47844]
  4-methyl-5-(2-phosphooxyethyl)-thiazole + 4-amino-2-methyl-5-(diphosphooxymethyl)pyrimidine + H(+) = thiamine phosphate + diphosphate [RHEA:22328]
  2-(2-carboxy-4-methylthiazol-5-yl)ethyl phosphate + 4-amino-2-methyl-5-(diphosphooxymethyl)pyrimidine + 2 H(+) = thiamine phosphate + CO2 + diphosphate [RHEA:47848]

Sub-pathway: thiamine diphosphate from thiamine phosphate
Step 1 of 1: thiamine-phosphate kinase (EC 2.7.4.16). Genes: thiL (BGX16_0205, A0A2M9A3Q6)
  thiamine phosphate + ATP = thiamine diphosphate + ADP [RHEA:15913]

Not placed at a step:
Member: phosphomethylpyrimidine synthase (EC 4.1.99.17). Genes: thiC (BGX16_2175, A0A2M9A968)
  5-amino-1-(5-phospho-beta-D-ribosyl)imidazole + S-adenosyl-L-methionine = 4-amino-2-methyl-5-(phosphooxymethyl)pyrimidine + CO + 5'-deoxyadenosine + formate + L-methionine + 3 H(+) [RHEA:24840]
Member: thiazole synthase (EC 2.8.1.10). Genes: thiG (BGX16_2657, A0A2M9AAA5)
  [ThiS sulfur-carrier protein]-C-terminal-Gly-aminoethanethioate + 2-iminoacetate + 1-deoxy-D-xylulose 5-phosphate = [ThiS sulfur-carrier protein]-C-terminal Gly-Gly + 2-[(2R,5Z)-2-carboxy-4-methylthiazol-5(2H)-ylidene]ethyl phosphate + 2 H2O + H(+) [RHEA:26297]
